A KEGG organism pathway
Organism: Pengzhenrongella sicca (Prokaryotes > Bacteria > Actinomycetota > Pengzhenrongella)
Genes are placed on KEGG's reference pathway by orthology. The organism may not use every step.

Reactions
* Benzoyl phosphate => Benzoate. Benzoyl phosphate + H2O <=> Benzoate + Orthophosphate (R01421, EC 3.6.1.7). Catalysed by acylphosphatase: J4E96_10965.
* Benzamide => Benzoate. Benzamide + H2O <=> Benzoate + Ammonia (R05590, EC 3.5.1.4). Catalysed by amidase: J4E96_12660.

The pathway described above: Aminobenzoate degradation - Pengzhenrongella sicca
KEGG pathway psic00627
Class: Metabolism > Xenobiotics biodegradation and metabolism
